Pentose phosphate pathway - Secundilactobacillus paracollinoides
KEGG pathway lpd00030
Organism: Secundilactobacillus paracollinoides (Prokaryotes > Bacteria > Bacilli > Secundilactobacillus)
Derived from the reference map by orthology, which does not show that the pathway is active here.
Class: Metabolism > Carbohydrate metabolism

Pentose phosphate pathway (Pentose phosphate cycle) (module M00004, complete in this genome):
Step 1: beta-D-Glucose 6-phosphate => D-Glucono-1,5-lactone 6-phosphate. beta-D-Glucose 6-phosphate + NADP+ <=> D-Glucono-1,5-lactone 6-phosphate + NADPH + H+ (R02736, EC 1.1.1.363, 1.1.1.49). Catalysed by glucose-6-phosphate 1-dehydrogenase: AYR62_14550. Alternatively: beta-D-Glucose 6-phosphate + NAD+ <=> D-Glucono-1,5-lactone 6-phosphate + NADH + H+ (R10907, EC 1.1.1.363). Catalysed by glucose-6-phosphate 1-dehydrogenase: AYR62_14550.
Step 2: D-Glucono-1,5-lactone 6-phosphate => 6-Phospho-D-gluconate. D-Glucono-1,5-lactone 6-phosphate + H2O <=> 6-Phospho-D-gluconate (R02035, EC 3.1.1.31). Catalysed by 6-phosphogluconolactonase: AYR62_09565.
Step 3: 6-Phospho-D-gluconate => D-Ribulose 5-phosphate. 6-Phospho-D-gluconate + NADP+ <=> D-Ribulose 5-phosphate + CO2 + NADPH + H+ (R01528, EC 1.1.1.44). Catalysed by 6-phosphogluconate dehydrogenase: AYR62_14520, AYR62_02140. Alternatively: 6-Phospho-D-gluconate + NAD+ <=> D-Ribulose 5-phosphate + CO2 + NADH + H+ (R10221, EC 1.1.1.343). Catalysed by 6-phosphogluconate dehydrogenase: AYR62_14520, AYR62_02140.
Step 4: D-Ribulose 5-phosphate <=> D-Xylulose 5-phosphate (R01529, EC 5.1.3.1). Catalysed by ribulose-phosphate 3-epimerase: AYR62_06725.
Step 5: From the product of step 3: D-Ribulose 5-phosphate <=> D-Ribose 5-phosphate. D-Ribose 5-phosphate <=> D-Ribulose 5-phosphate (R01056, EC 5.3.1.6). Catalysed by ribose 5-phosphate isomerase A: AYR62_01250, AYR62_15580.
Step 6: D-Ribose 5-phosphate + D-Xylulose 5-phosphate <=> Sedoheptulose 7-phosphate + D-Glyceraldehyde 3-phosphate. Sedoheptulose 7-phosphate + D-Glyceraldehyde 3-phosphate <=> D-Ribose 5-phosphate + D-Xylulose 5-phosphate (R01641, EC 2.2.1.1). Catalysed by transketolase: AYR62_13380.
Step 7: Sedoheptulose 7-phosphate + D-Glyceraldehyde 3-phosphate <=> D-Erythrose 4-phosphate + D-Fructose 6-phosphate (R08575, EC 2.2.1.2). Catalysed by transaldolase: AYR62_11525.
Step 8: D-Erythrose 4-phosphate + D-Xylulose 5-phosphate <=> D-Fructose 6-phosphate + D-Glyceraldehyde 3-phosphate. D-Fructose 6-phosphate + D-Glyceraldehyde 3-phosphate <=> D-Erythrose 4-phosphate + D-Xylulose 5-phosphate (R01067, EC 2.2.1.1). Catalysed by transketolase: AYR62_13380.
Step 9: D-Fructose 6-phosphate <=> alpha-D-Glucose 6-phosphate. alpha-D-Glucose 6-phosphate <=> D-Fructose 6-phosphate (R13199, EC 5.3.1.9). Catalysed by glucose-6-phosphate isomerase: pgi (AYR62_03720).
Step 10: alpha-D-Glucose 6-phosphate <=> beta-D-Glucose 6-phosphate (R02739, EC 5.3.1.9). Catalysed by glucose-6-phosphate isomerase: pgi.

Pentose phosphate pathway, archaea, fructose-6P => ribose-5P (module M00580, complete in this genome):
Step 1: D-Fructose 6-phosphate <=> D-arabino-Hex-3-ulose 6-phosphate. D-arabino-Hex-3-ulose 6-phosphate <=> D-Fructose 6-phosphate (R05339, EC 5.3.1.27). Catalysed by 6-phospho-3-hexuloisomerase: AYR62_13390, AYR62_06115.
Step 2: D-arabino-Hex-3-ulose 6-phosphate <=> D-Ribulose 5-phosphate. D-Ribulose 5-phosphate + Formaldehyde <=> D-arabino-Hex-3-ulose 6-phosphate (R05338, EC 4.1.2.43). Catalysed by 3-hexulose-6-phosphate synthase: AYR62_06120.
Step 3: D-Ribulose 5-phosphate <=> D-Ribose 5-phosphate. Reaction R01056 (AYR62_01250, AYR62_15580), as in step 5 of module M00004.

Further reactions:
* D-Ribose 5-phosphate <=> 5-Phospho-alpha-D-ribose 1-diphosphate. ATP + D-Ribose 5-phosphate <=> AMP + 5-Phospho-alpha-D-ribose 1-diphosphate (R01049, EC 2.7.6.1). Catalysed by ribose-phosphate pyrophosphokinase: AYR62_02290, AYR62_04490.
* D-Xylulose 5-phosphate => D-Glyceraldehyde 3-phosphate. D-Xylulose 5-phosphate + Orthophosphate <=> Acetyl phosphate + D-Glyceraldehyde 3-phosphate + H2O (R01621, EC 4.1.2.9). Catalysed by xylulose-5-phosphate/fructose-6-phosphate phosphoketolase: AYR62_12445.
* D-Glyceraldehyde 3-phosphate => 3-Phospho-D-glycerate. D-Glyceraldehyde 3-phosphate + NADP+ + H2O <=> 3-Phospho-D-glycerate + NADPH + H+ (R01058, EC 1.2.1.9). Catalysed by glyceraldehyde-3-phosphate dehydrogenase (NADP+): AYR62_13295.
* alpha-D-Glucose 6-phosphate <=> beta-D-Fructose 6-phosphate (R02740, EC 5.3.1.9). Catalysed by glucose-6-phosphate isomerase: pgi.
* D-Gluconic acid => 6-Phospho-D-gluconate. ATP + D-Gluconic acid <=> ADP + 6-Phospho-D-gluconate (R01737, EC 2.7.1.12). Catalysed by gluconokinase: AYR62_08015.
* D-Ribose <=> D-Ribose 5-phosphate. ATP + D-Ribose <=> ADP + D-Ribose 5-phosphate (R01051, EC 2.7.1.15). Catalysed by ribokinase: AYR62_12470, AYR62_15585.
* alpha-D-Ribose 1-phosphate <=> D-Ribose 5-phosphate (R01057, EC 5.4.2.2, 5.4.2.7). Catalysed by phosphoglucomutase: AYR62_09720; phosphopentomutase: AYR62_01995.
* beta-D-Glucose <=> D-Glucono-1,5-lactone. beta-D-Glucose + NAD+ <=> D-Glucono-1,5-lactone + NADH + H+ (R01520, EC 1.1.1.47). Catalysed by glucose 1-dehydrogenase: AYR62_05585.
* beta-D-Glucose <=> D-Glucono-1,5-lactone. beta-D-Glucose + NADP+ <=> D-Glucono-1,5-lactone + NADPH + H+ (R01521, EC 1.1.1.47). Catalysed by glucose 1-dehydrogenase: AYR62_05585.
* 2-Deoxy-D-ribose 1-phosphate <=> 2-Deoxy-D-ribose 5-phosphate (R02749, EC 5.4.2.7). Catalysed by phosphopentomutase: AYR62_01995.
* 2-Deoxy-D-ribose 5-phosphate <=> D-Glyceraldehyde 3-phosphate. 2-Deoxy-D-ribose 5-phosphate <=> D-Glyceraldehyde 3-phosphate + Acetaldehyde (R01066, EC 4.1.2.4). Catalysed by deoxyribose-phosphate aldolase: AYR62_01990.
* Deoxyribose <=> 2-Deoxy-D-ribose 5-phosphate. 2-Deoxy-D-ribose 5-phosphate + ADP <=> Deoxyribose + ATP (R02750, EC 2.7.1.15). Catalysed by ribokinase: AYR62_12470, AYR62_15585.

Modules complete in this genome:
* Pentose phosphate pathway (Pentose phosphate cycle) (M00004)
* PRPP biosynthesis, ribose-5P => PRPP (M00005)
* Pentose phosphate pathway, oxidative phase, glucose-6P => ribulose-5P (M00006)
* Pentose phosphate pathway, non-oxidative phase, fructose-6P => ribose-5P (M00007)
* Pentose phosphate pathway, archaea, fructose-6P => ribose-5P (M00580)
